# RNA processing > pre-mRNA splicing > spliceosome-associated non-snRNP factor activities > splicing factor (PTB)

Organism: Oryza sativa Kitaake
Source: MapMan bin assignment (PLAZA 5.0)

Genes assigned to this bin (3):
- OsKitaake01g245000
- OsKitaake03g195900
- OsKitaake08g164200

Identifier: 16.2.6.7
Parent bin: RNA processing > pre-mRNA splicing > spliceosome-associated non-snRNP factor activities
